A KEGG organism pathway
Organism: Eucalyptus grandis (rose gum) (Eukaryotes > Plants > Eudicots > Myrtle family)
The steps and any description are KEGG's general ones. This genome's genes are matched to them by orthology.

Reactions:
L-Cysteate => Taurine. L-Cysteate <=> Taurine + CO2 (R01682, EC 4.1.1.15). Catalysed by glutamate decarboxylase: 104432993, 104456398, 104449756.
Taurine => 5-L-Glutamyl-taurine. (5-L-Glutamyl)-peptide + Taurine <=> Peptide + 5-L-Glutamyl-taurine (R01687, EC 2.3.2.2). Catalysed by gamma-glutamyltranspeptidase / glutathione hydrolase / leukotriene-C4 hydrolase: 104429119.
3-Sulfino-L-alanine => Hypotaurine. 3-Sulfino-L-alanine <=> Hypotaurine + CO2 (R02466, EC 4.1.1.15). Catalysed by glutamate decarboxylase: 104432993, 104456398, 104449756.
Hypotaurine => Taurine. Hypotaurine + NADPH + H+ + Oxygen <=> Taurine + NADP+ + H2O (R12959, EC 1.8.1.-). Catalysed by dimethylaniline monooxygenase (N-oxide forming) / hypotaurine monooxygenase: 104438003, 104429138, 104438991, 104438994, 104453467, 104453468, 104436160, 104451705, 104453463, 120296279.

This pathway is Taurine and hypotaurine metabolism - Eucalyptus grandis (rose gum).
KEGG pathway egr00430
Class: Metabolism > Metabolism of other amino acids
